# Glyma.17G031600 targets

Organism: Glycine max
Source: PlantRegMap
Method: promoter motif matches that lie in conserved elements or pass the FunTFBS conservation filter

Targets with a functional binding site (FunTFBS) (30):
Glyma.19G095000, Glyma.15G145800, Glyma.17G158600, Glyma.02G199500, Glyma.09G035600, Glyma.07G160500, Glyma.10G030400, Glyma.08G005400, Glyma.09G091000, Glyma.20G139200, Glyma.11G118700, Glyma.19G257700, Glyma.20G056900, Glyma.20G157300, Glyma.12G014300, Glyma.11G162500, Glyma.03G255200, Glyma.07G207600, Glyma.17G234700, Glyma.02G054900, Glyma.11G205300, Glyma.03G181600, Glyma.09G125700, Glyma.19G251700, Glyma.14G030000,
Glyma.15G140300, Glyma.18G165100, Glyma.11G061000, Glyma.16G135100, Glyma.04G183300

Targets with a motif in a conserved element (279):
Glyma.01G044600, Glyma.01G047300, Glyma.01G067400, Glyma.01G075200, Glyma.01G106100, Glyma.01G122400, Glyma.01G130200, Glyma.01G139600, Glyma.01G155100, Glyma.01G173400, Glyma.01G215300, Glyma.01G228700, Glyma.01G232400, Glyma.02G009600, Glyma.02G019100, Glyma.02G058500, Glyma.02G066700, Glyma.02G086900, Glyma.02G102900, Glyma.02G106700, Glyma.02G129400, Glyma.02G149200, Glyma.02G204900, Glyma.02G206100, Glyma.02G215000,
Glyma.02G215300, Glyma.02G244900, Glyma.02G263600, Glyma.02G263700, Glyma.02G269900, Glyma.02G274500, Glyma.02G305800, Glyma.02G307300, Glyma.02G309300, Glyma.03G004300, Glyma.03G014800, Glyma.03G027400, Glyma.03G039700, Glyma.03G040000, Glyma.03G042000, Glyma.03G065100, Glyma.03G073500, Glyma.03G080100, Glyma.03G083000, Glyma.03G101900, Glyma.03G151700, Glyma.03G195000, Glyma.03G223000, Glyma.03G228900, Glyma.04G013400,
Glyma.04G018400, Glyma.04G022800, Glyma.04G038200, Glyma.04G038600, Glyma.04G046200, Glyma.04G049700, Glyma.04G052800, Glyma.04G078000, Glyma.04G084700, Glyma.04G104900, Glyma.04G107600, Glyma.04G115300, Glyma.04G144300, Glyma.04G155600, Glyma.04G203100, Glyma.04G205100, Glyma.04G222400, Glyma.04G231900, Glyma.04G242100, Glyma.05G035200, Glyma.05G095900, Glyma.05G103300, Glyma.05G108400, Glyma.05G183000, Glyma.05G187300,
Glyma.05G223500, Glyma.05G241900, Glyma.05G244700, Glyma.06G018700, Glyma.06G050200, Glyma.06G054100, Glyma.06G068700, Glyma.06G077700, Glyma.06G079200, Glyma.06G105900, Glyma.06G106900, Glyma.06G143000, Glyma.06G151800, Glyma.06G162400, Glyma.06G183200, Glyma.06G217800, Glyma.06G230200, Glyma.06G233500, Glyma.06G258800, Glyma.07G003400, Glyma.07G048500, Glyma.07G050600, Glyma.07G098400, Glyma.07G110100, Glyma.07G136700,
Glyma.07G190100, Glyma.07G218200, Glyma.07G219600, Glyma.07G235300, Glyma.07G258100, Glyma.08G049400, Glyma.08G055500, Glyma.08G062000, Glyma.08G073900, Glyma.08G120700, Glyma.08G145600, Glyma.08G165200, Glyma.08G213700, Glyma.08G238300, Glyma.08G248500, Glyma.08G266100, Glyma.08G293900, Glyma.08G296400, Glyma.08G302800, Glyma.08G336500, Glyma.08G340200, Glyma.09G010100, Glyma.09G046600, Glyma.09G089100, Glyma.09G090000,
Glyma.09G130000, Glyma.09G245400, Glyma.09G279900, Glyma.10G008600, Glyma.10G014100, Glyma.10G028800, Glyma.10G058200, Glyma.10G065300, Glyma.10G071300, Glyma.10G078900, Glyma.10G081500, Glyma.10G098500, Glyma.10G098600, Glyma.10G110100, Glyma.10G111900, Glyma.10G123300, Glyma.10G165900, Glyma.10G214700, Glyma.10G254500, Glyma.11G010500, Glyma.11G034400, Glyma.11G046700, Glyma.11G069700, Glyma.11G069800, Glyma.11G086900,
Glyma.11G130000, Glyma.11G142700, Glyma.11G148100, Glyma.11G165100, Glyma.11G177600, Glyma.11G201900, Glyma.11G213200, Glyma.11G232100, Glyma.11G238300, Glyma.12G004700, Glyma.12G073100, Glyma.12G074200, Glyma.12G085500, Glyma.12G112700, Glyma.12G207700, Glyma.12G215400, Glyma.12G226800, Glyma.12G240500, Glyma.13G001100, Glyma.13G047400, Glyma.13G067500, Glyma.13G070300, Glyma.13G076100, Glyma.13G090700, Glyma.13G096500,
Glyma.13G098400, Glyma.13G145000, Glyma.13G157100, Glyma.13G173000, Glyma.13G196200, Glyma.13G206700, Glyma.13G207100, Glyma.13G227100, Glyma.13G231900, Glyma.13G232400, Glyma.13G233800, Glyma.13G236500, Glyma.13G237600, Glyma.13G244700, Glyma.13G277800, Glyma.13G283300, Glyma.13G319000, Glyma.13G344000, Glyma.13G350000, Glyma.13G364700, Glyma.13G366400, Glyma.14G021100, Glyma.14G028300, Glyma.14G041600, Glyma.14G067200,
Glyma.14G132000, Glyma.14G157200, Glyma.14G168600, Glyma.14G173900, Glyma.14G205200, Glyma.15G038700, Glyma.15G077000, Glyma.15G096100, Glyma.15G130700, Glyma.15G150300, Glyma.15G181400, Glyma.15G186600, Glyma.15G189400, Glyma.15G202200, Glyma.15G214900, Glyma.15G229500, Glyma.16G019400, Glyma.16G027300, Glyma.16G043800, Glyma.16G056200, Glyma.16G096700, Glyma.16G101800, Glyma.16G103900, Glyma.16G109500, Glyma.16G133900,
Glyma.16G147800, Glyma.16G194300, Glyma.16G209700, Glyma.17G008000, Glyma.17G061400, Glyma.17G063000, Glyma.17G073100, Glyma.17G092100, Glyma.17G162700, Glyma.17G172600, Glyma.17G206900, Glyma.18G005000, Glyma.18G014900, Glyma.18G032700, Glyma.18G033000, Glyma.18G050300, Glyma.18G059700, Glyma.18G066600, Glyma.18G071600, Glyma.18G104300, Glyma.18G128900, Glyma.18G154900, Glyma.18G156700, Glyma.18G244900, Glyma.19G019900,
Glyma.19G023600, Glyma.19G030200, Glyma.19G038400, Glyma.19G050300, Glyma.19G092000, Glyma.19G108400, Glyma.19G119000, Glyma.19G150500, Glyma.19G154300, Glyma.19G182300, Glyma.19G220200, Glyma.19G250600, Glyma.20G006000, Glyma.20G019100, Glyma.20G029900, Glyma.20G035600, Glyma.20G080600, Glyma.20G102500, Glyma.20G112600, Glyma.20G114200, Glyma.20G137600, Glyma.20G180800, Glyma.20G183700, Glyma.20G185000, Glyma.20G210400,
Glyma.20G242000, Glyma.U013400, Glyma.U013500, Glyma.U021900
